# Rab27b
Organism: Rattus norvegicus (translated from human by orthology)
Identifier: Q99P74
Protein name: Ras-related protein Rab-27B

Regulation collected from pathway and interaction resources:
Binding partners, no direction known: A0A8I5ZSZ6 [HINT, HPRD, HuRI, IntAct, SPIKE; PMID 11980908, 33961781, 11856727, 32296183, 16189514]; Rph3al [HPRD, HuRI; PMID 12578829]; Sytl4 [HINT, HPRD, SPIKE; PMID 11956164, 33961781, 16189514]; Sytl5 [HINT, HuRI, IntAct; PMID 33961781, 25416956, 31515488]